EMBL GEMs Polaribacter haliotis RA4 7: Sterol Biosynthesis
Organism: Polaribacter haliotis RA4 7
3 reactions and 1 gene.
The model file names no subsystems; reactions are grouped by the subsystem or pathway that their identifiers have in BiGG, VMH, KEGG or MetaCyc, so a group may be only a fragment of its pathway.

1. Mevalonate kinase  atp, EC 2.7.1.36
   ATP + R Mevalonate → ADP + H+ + R 5 Phosphomevalonate  (cytosol)

2. Phosphomevalonate kinase, EC 2.7.4.2
   ATP + R 5 Phosphomevalonate → ADP + R 5 Diphosphomevalonate  (cytosol)

3. Diphosphomevalonate decarboxylase, EC 4.1.1.33
   ATP + R 5 Diphosphomevalonate → ADP + CO2 + Isopentenyl diphosphate + Phosphate  (cytosol)
   Genes: WP_088354425.1